Vitamin B6 metabolism - Desulfoferula mesophila
KEGG pathway dmp00750
Organism: Desulfoferula mesophila (Prokaryotes > Bacteria > Thermodesulfobacteriota > Desulfoferula)
The steps and any description are KEGG's general ones. This genome's genes are matched to them by orthology.
Class: Metabolism > Metabolism of cofactors and vitamins

Reactions:
- O-Phospho-4-hydroxy-L-threonine => 2-Amino-3-oxo-4-phosphonooxybutyrate. O-Phospho-4-hydroxy-L-threonine + NAD+ <=> 2-Amino-3-oxo-4-phosphonooxybutyrate + NADH + H+ (R05681, EC 1.1.1.262). Catalysed by 4-hydroxythreonine-4-phosphate dehydrogenase: pdxA (FAK_01160).
- 2-Amino-3-oxo-4-phosphonooxybutyrate => 3-Amino-2-oxopropyl phosphate. 2-Amino-3-oxo-4-phosphonooxybutyrate <=> 3-Amino-2-oxopropyl phosphate + CO2 (R07406, EC 1.1.1.262). Catalysed by 4-hydroxythreonine-4-phosphate dehydrogenase: pdxA.
- 3-Amino-2-oxopropyl phosphate => Pyridoxine phosphate. 3-Amino-2-oxopropyl phosphate + 1-Deoxy-D-xylulose 5-phosphate <=> Pyridoxine phosphate + Orthophosphate + 2 H2O (R05838, EC 2.6.99.2). Catalysed by pyridoxine 5-phosphate synthase: pdxJ (FAK_01700).
- O-Phospho-4-hydroxy-L-threonine => 4-Hydroxy-L-threonine. O-Phospho-4-hydroxy-L-threonine + H2O <=> 4-Hydroxy-L-threonine + Orthophosphate (R05086, EC 4.2.3.1). Catalysed by threonine synthase: thrC (FAK_27120).
- 2-Methyl-3-hydroxy-5-formylpyridine-4-carboxylate => 3-Hydroxy-2-methylpyridine-4,5-dicarboxylate. 3-Hydroxy-2-methylpyridine-4,5-dicarboxylate + NADH + H+ <=> 2-Methyl-3-hydroxy-5-formylpyridine-4-carboxylate + H2O + NAD+ (R04524, EC 1.2.1.100). Catalysed by 5-formyl-3-hydroxy-2-methylpyridine 4-carboxylic acid 5-dehydrogenase: FAK_40030.
